Fbxo34
Organism: Rattus norvegicus (translated from human by orthology)
Identifier: A0A0G2JV06

Regulation collected from pathway and interaction resources:
1. Tgfbr1 acts on Fbxo34 [HPRD, PhosphoPoint; PMID 15761153]
2. A0A0G2JSI8 regulates transcription of Fbxo34 [HTRIdb; PMID 20610535]
3. Foxp3 regulates transcription of Fbxo34 [HTRIdb; PMID 20554955]
4. Binding partners, no direction known: A0A0G2K4U7 [HuRI, IntAct; PMID 31515488, 32296183]; A0A0G2K4X8 [HPRD, Lit-BM-17, SPIKE; PMID 16169070, 26087183]